Alanine and Aspartate Metabolism in Oceanicola granulosus HTCC2516
Subsystem of EMBL GEMs Oceanicola granulosus HTCC2516, a genome-scale metabolic model of Oceanicola granulosus HTCC2516. It holds 6 reactions and 10 genes.
The model file names no subsystems; reactions are grouped by the subsystem or pathway that their identifiers have in BiGG, VMH, KEGG or MetaCyc, so a group may be only a fragment of its pathway.

1. Alanine racemase, EC 5.1.1.1
   L-Alanine ⇌ D-Alanine  (cytosol)
   Genes: WP_007253873.1

2. D-Amino acid dehydrogenase, EC 1.4.99.1
   D-Alanine + FAD + H2O → FADH2 + Ammonium + Pyruvate  (cytosol)
   Genes: WP_007256029.1

3. L-alanine transaminase, EC 2.6.1.2
   2-Oxoglutarate + L-Alanine ⇌ L-Glutamate + Pyruvate  (cytosol)
   Genes: WP_007253634.1 or WP_007254347.1

4. Aspartate transaminase, EC 2.6.1.1
   2-Oxoglutarate + L-Aspartate ⇌ L-Glutamate + Oxaloacetate  (cytosol)
   Genes: WP_007253634.1 or WP_007254549.1 or WP_007254912.1 or WP_040614912.1 or WP_040614932.1

5. Asparagine synthase (glutamine-hydrolysing), EC 6.3.5.4
   L-Aspartate + ATP + L-Glutamine + H2O → AMP + L-Asparagine + L-Glutamate + H+ + Diphosphate  (cytosol)
   Genes: WP_040615829.1

6. L-aspartate oxidase, EC 1.4.3.2
   L-Aspartate + H2O + O2 → Hydrogen peroxide + Ammonium + Oxaloacetate  (cytosol)
   Genes: WP_007255725.1